# beta-Lactam resistance - Mucilaginibacter sabulilitoris
KEGG pathway msab01501
Organism: Mucilaginibacter sabulilitoris (Prokaryotes > Bacteria > Bacteroidota > Mucilaginibacter)
Derived from the reference map by orthology, which does not show that the pathway is active here.
Class: Human Diseases > Drug resistance: antimicrobial

[Interactions and regulation (reference wiring, genes placed by orthology)]
SNE25_30505 [nagZ] indirectly inhibits SNE25_00185 [blaI]/SNE25_13945 [blaI]/SNE25_24765 [blaI].
bla inhibits beta-Lactam antibiotics.
beta-Lactam antibiotics inhibits SNE25_06380 [mrcA]/SNE25_15230 [mrcA], mrdA, SNE25_07905 [ftsI] and the complex of SNE25_00800 [acrB] group (SNE25_00800 [acrB], SNE25_02640 [acrB], SNE25_11500 [acrB], SNE25_12840 [acrB], SNE25_18810 [acrB], SNE25_19330 [acrB], SNE25_20660 [acrB], SNE25_22555 [acrB], SNE25_25115 [acrB], SNE25_27290 [acrB], SNE25_30260 [acrB]) + SNE25_00805 [acrA] group (SNE25_00805 [acrA], SNE25_02635 [acrA], SNE25_11495 [acrA], SNE25_12835 [acrA], SNE25_15635 [acrA], SNE25_18815 [acrA], SNE25_20655 [acrA], SNE25_22560 [acrA], SNE25_25120 [acrA], SNE25_27285 [acrA], SNE25_30265 [acrA]) + SNE25_00795 [tolC] group (SNE25_00795 [tolC], SNE25_02645 [tolC], SNE25_05310 [tolC], SNE25_11505 [tolC], SNE25_11995 [tolC], SNE25_12830 [tolC], SNE25_17395 [tolC], SNE25_19835 [tolC], SNE25_19890 [tolC], SNE25_21645 [tolC], SNE25_23540 [tolC], SNE25_25125 [tolC], SNE25_27295 [tolC], SNE25_30070 [tolC], SNE25_31390 [tolC], SNE25_18805 [oprM], SNE25_20665 [oprM], SNE25_22550 [oprM], SNE25_30255 [oprM]).
beta-Lactam antibiotics activates SNE25_00180 [blaR1]/SNE25_29535 [blaR1].
SNE25_00180 [blaR1]/SNE25_29535 [blaR1] inhibits SNE25_00185 [blaI]/SNE25_13945 [blaI]/SNE25_24765 [blaI].

[Genes]
SNE25_30505: glycoside hydrolase family 3 N-terminal domain-containing protein [K01207; EC 3.2.1.52]
SNE25_00180: TonB family protein [K02172]
SNE25_29535: M56 family metallopeptidase [K02172]
SNE25_00185: BlaI/MecI/CopY family transcriptional regulator [K02171]
SNE25_13945: BlaI/MecI/CopY family transcriptional regulator [K02171]
SNE25_24765: BlaI/MecI/CopY family transcriptional regulator [K02171]
SNE25_00805: efflux RND transporter periplasmic adaptor subunit [K03585]
SNE25_02635: efflux RND transporter periplasmic adaptor subunit [K03585]
SNE25_11495: efflux RND transporter periplasmic adaptor subunit [K03585]
SNE25_12835: efflux RND transporter periplasmic adaptor subunit [K03585]
SNE25_15635: efflux RND transporter periplasmic adaptor subunit [K03585]
SNE25_18815: efflux RND transporter periplasmic adaptor subunit [K03585]
SNE25_20655: efflux RND transporter periplasmic adaptor subunit [K03585]
SNE25_22560: efflux RND transporter periplasmic adaptor subunit [K03585]
SNE25_25120: efflux RND transporter periplasmic adaptor subunit [K03585]
SNE25_27285: efflux RND transporter periplasmic adaptor subunit [K03585]
SNE25_30265: efflux RND transporter periplasmic adaptor subunit [K03585]
SNE25_00800: efflux RND transporter permease subunit [K18138]
SNE25_02640: efflux RND transporter permease subunit [K18138]
SNE25_11500: efflux RND transporter permease subunit [K18138]
SNE25_12840: efflux RND transporter permease subunit [K18138]
SNE25_18810: efflux RND transporter permease subunit [K18138]
SNE25_19330: efflux RND transporter permease subunit [K18138]
SNE25_20660: efflux RND transporter permease subunit [K18138]
SNE25_22555: efflux RND transporter permease subunit [K18138]
SNE25_25115: multidrug efflux RND transporter permease subunit [K18138]
SNE25_27290: efflux RND transporter permease subunit [K18138]
SNE25_30260: efflux RND transporter permease subunit [K18138]
SNE25_18805: TolC family protein [K18139]
SNE25_20665: efflux transporter outer membrane subunit [K18139]
SNE25_22550: TolC family protein [K18139]
SNE25_30255: TolC family protein [K18139]
SNE25_00795: TolC family protein [K12340]
SNE25_02645: TolC family protein [K12340]
SNE25_05310: TolC family protein [K12340]
SNE25_11505: TolC family protein [K12340]
SNE25_11995: TolC family protein [K12340]
SNE25_12830: TolC family protein [K12340]
SNE25_17395: TolC family protein [K12340]
SNE25_19835: TolC family protein [K12340]
SNE25_19890: TolC family protein [K12340]
SNE25_21645: TolC family protein [K12340]
SNE25_23540: TolC family protein [K12340]
SNE25_25125: TolC family protein [K12340]
SNE25_27295: TolC family protein [K12340]
SNE25_30070: TolC family protein [K12340]
SNE25_31390: TolC family protein [K12340]
SNE25_06380: transglycosylase domain-containing protein [K05366; EC 2.4.99.28, 3.4.16.4]
SNE25_15230: transglycosylase domain-containing protein [K05366; EC 2.4.99.28, 3.4.16.4]
mrdA (SNE25_28465): penicillin-binding protein 2 [K05515; EC 3.4.16.4]
SNE25_07905: penicillin-binding protein [K03587; EC 3.4.16.4]
bla (SNE25_07790): subclass B1 metallo-beta-lactamase [K17837; EC 3.5.2.6]
